Pathway: IgSF CAM signaling - Maniola jurtina (meadow brown)
KEGG pathway mju04517
Organism: Maniola jurtina (meadow brown) (Eukaryotes > Animals > Insects > Lepidoptera)
The steps and any description are KEGG's general ones. This genome's genes are matched to them by orthology.

Interactions and regulation (reference wiring, genes placed by orthology)
- Key: -> activation, -| inhibition, => induced expression, =| repressed expression, --- binding, -+- dissociation, ..> indirect effect, -/- lost interaction, ... state change.
- 123873415 [NRCAM] --- 123873415 [NRCAM]
- 123873415 [NRCAM] -> PlexB/123873187 [PLXNA]; 123877329 [ANK2]/123877372 [ANK2]
- 123877329 [ANK2]/123877372 [ANK2] --- kst/beta-Spec/alpha-Spec
- Fak -> Src64B
- Src64B -> Rho1
- NetA --- 123866824 [UNC5]/123867262 [UNC5]/123867264 [UNC5]
- 123866824 [UNC5]/123867262 [UNC5]/123867264 [UNC5] -> csw/123880730 [PTPN11]
- Src64B -> 123866824 [UNC5]/123867262 [UNC5]/123867264 [UNC5] (phosphorylation)
- Fak -> 123866824 [UNC5]/123867262 [UNC5]/123867264 [UNC5] (phosphorylation)
- sl -> D-myo-Inositol 1,4,5-trisphosphate
- cno -> Rap1
- PDZ-GEF -> Rap1
- sli --- 123866411 [ROBO2]/123868796 [ROBO2]/123868864 [ROBO2]
- 123866411 [ROBO2]/123868796 [ROBO2]/123868864 [ROBO2] -> 123873396 [SRGAP]; Abl
- 123866411 [ROBO2]/123868796 [ROBO2]/123868864 [ROBO2] -| Akt
- Abl -| arm (phosphorylation)
- 123873396 [SRGAP] -| Cdc42; Rho1
- Akt -| sgg (phosphorylation)
- sgg -| arm (phosphorylation)
- Magi -> Rap1
- 123873396 [SRGAP] -| the complex of zip + sqh/Mlc-c
- 123864402 [WASL] -> A1/123871897 [ACTB_G1]/123871898 [ACTB_G1]
- 123865501 [EPB41L1_2_3] --- alpha-Spec
- Cdc42 -> IRSp53
- IRSp53 -> A1/123871897 [ACTB_G1]/123871898 [ACTB_G1] (indirect effect)
- Pax -| Arf51F
- Arf51F -> RhoL/Mtl/123872138 [RAC1]
- Lar --- Lar
- Lar -> Liprin-alpha; the complex of ckn + CASK
- Liprin-alpha -> Grip
- 123869525 [LRRC4C] --- Lar
- sns --- sns; rst/123878010 [KIRREL]/123878143 [KIRREL]
- rst/123878010 [KIRREL]/123878143 [KIRREL] -> pyd; dock; the complex of baz + par-6 + aPKC; CASK
- dock -> 123864402 [WASL] (indirect effect)
- 123864402 [WASL] -> Arpc5 group (Arpc5, Arpc4, Arpc3A, Arpc1, Arp3, Arp2, Arpc2) (indirect effect)
- Arpc5 group -> A1/123871897 [ACTB_G1]/123871898 [ACTB_G1]
- pyd -> Magi (indirect effect)
- Magi -> A1/123871897 [ACTB_G1]/123871898 [ACTB_G1]
- sns -> pyd; dock; the complex of baz + par-6 + aPKC
- rst/123878010 [KIRREL]/123878143 [KIRREL] --- sns; rst/123878010 [KIRREL]/123878143 [KIRREL]
- Rho1 group (Rho1, RhoL, Mtl, 123872138 [RAC1]) -> Fak; Pax; 123876416 [MYLK] (indirect effect)
- Rho1 group -> Actn
- Actn --- A1/123871897 [ACTB_G1]/123871898 [ACTB_G1]
- Pkc53E -> P38mapk; bsk; rl (indirect effect)
- Dok -> vap (indirect effect)
- cno -> Actn; CAP; Vinc; Cdc42
- Actn -> A1/123871897 [ACTB_G1]/123871898 [ACTB_G1]
- Cdc42 -> 123876255 [IQGAP1] (indirect effect)
- Rap1 -> 123876255 [IQGAP1] (indirect effect)
- CAP -> A1/123871897 [ACTB_G1]/123871898 [ACTB_G1]
- Vinc -> A1/123871897 [ACTB_G1]/123871898 [ACTB_G1]
- CASK -> A1/123871897 [ACTB_G1]/123871898 [ACTB_G1] (indirect effect)
- vari -> A1/123871897 [ACTB_G1]/123871898 [ACTB_G1] (indirect effect)
- sl -> Calcium cation (indirect effect)
- sl -> rl (indirect effect)
- 123865501 [EPB41L1_2_3] -> A1/123871897 [ACTB_G1]/123871898 [ACTB_G1] (indirect effect)
- drk -> Pi3K21B/Pi3K92E (indirect effect)
- Pi3K21B/Pi3K92E -> Akt (indirect effect)
- Vav -> sl (indirect effect)
- Pi3K21B/Pi3K92E -> Pdk1 (indirect effect)
- Pdk1 -> Akt (indirect effect)

Genes
- 123873415: neuroglian isoform X1 [K06756]
- 123877329: ankyrin-1-like isoform X1 [K09255]
- 123877372: ankyrin-2-like isoform X1 [K09255]
- alpha-Spec (123864917): spectrin alpha chain isoform X1 [K06114]
- beta-Spec (123873238): spectrin beta chain isoform X1 [K06115]
- kst (123878392): spectrin beta chain, non-erythrocytic 2 [K06115]
- A1 (123865384): actin, muscle [K05692]
- 123871897: actin, cytoplasmic A3a [K05692]
- 123871898: actin-5C [K05692]
- PlexB (123868235): plexin-B [K06820]
- 123873187: plexin A3 [K06820]
- Tua3 (123866650): tubulin alpha chain-like isoform X1 [K07374]
- Tua2 (123867581): tubulin alpha-1A chain isoform X1 [K07374]
- 123870439: tubulin alpha chain-like isoform X1 [K07374]
- Tua1 (123877437): tubulin alpha chain isoform X1 [K07374]
- 123880179: tubulin alpha-1 chain-like [K07374]
- 123864197: tubulin beta chain-like [K07375]
- 123864198: tubulin beta-4B chain-like [K07375]
- 123864383: tubulin beta-4B chain-like [K07375]
- 123865511: tubulin beta chain-like isoform X1 [K07375]
- Tub2 (123865512): tubulin beta-1 chain [K07375]
- Tub1 (123865513): tubulin beta-1 chain-like [K07375]
- 123877253: tubulin beta chain [K07375]
- 123879503: tubulin beta chain-like isoform X1 [K07375]
- 123879695: tubulin beta chain-like [K07375]
- Cad96Ca (123867808): tyrosine kinase receptor Cad96Ca isoform X1 [K04362; EC 2.7.10.1]
- 123865501: protein 4.1 homolog isoform X1 [K23961]
- Fas2 (123872916): fasciclin-2 isoform X1 [K06491]
- 123872985: fasciclin-2-like isoform X1 [K06491]
- Appl (123873041): amyloid-beta-like protein isoform X1 [K04520]
- Nrx-IV (123867902): neurexin-4 isoform X1 [K07380]
- shaker (123880499): potassium voltage-gated channel protein Shaker isoform X1 [K04874]
- 123871348: dynein light chain 2, cytoplasmic [K10418]
- NetA (123868012): netrin-B-like isoform X1 [K06843]
- Fak (123865147): focal adhesion kinase 1 isoform X1 [K05725; EC 2.7.10.2]
- Src64B (123868090): tyrosine-protein kinase Src64B isoform X1 [K05704; EC 2.7.10.2]
- Rho1 (123875514): ras-like GTP-binding protein Rho1 [K04513]
- Cdc42 (123880611): cdc42 homolog [K04393]
- RhoL (123864326): ras-like GTP-binding protein RhoL isoform X1 [K04392]
- Mtl (123869121): ras-related C3 botulinum toxin substrate 1 [K04392]
- 123872138: ras-related protein Rac1 [K04392]
- sl (123880687): 1-phosphatidylinositol 4,5-bisphosphate phosphodiesterase gamma-1 isoform X1 [K01116; EC 3.1.4.11]
- 123866824: netrin receptor UNC5B-like [K07521]
- 123867262: netrin receptor UNC5B-like isoform X1 [K07521]
- 123867264: netrin receptor unc-5-like [K07521]
- csw (123865893): tyrosine-protein phosphatase corkscrew [K07293; EC 3.1.3.48]
- 123880730: tyrosine-protein phosphatase corkscrew-like [K07293; EC 3.1.3.48]
- sli (123878818): protein slit [K06839]
- 123866411: roundabout homolog 2-like isoform X1 [K06754]
- 123868796: netrin receptor DCC-like isoform X1 [K06754]
- 123868864: neogenin-like [K06754]
- 123873396: rho GTPase-activating protein 4-like isoform X1 [K07526]
- Abl (123880071): tyrosine-protein kinase Abl isoform X1 [K06619; EC 2.7.10.2]
- Akt (123872999): RAC serine/threonine-protein kinase [K04456; EC 2.7.11.1]
- sgg (123873234): glycogen synthase kinase-3 beta-like isoform X1 [K03083; EC 2.7.11.26]
- arm (123880808): armadillo segment polarity protein isoform X1 [K02105]
- 123868653: CDK5 and ABL1 enzyme substrate 2 isoform X1 [K28621]
- sns (123877961): nephrin isoform X1 [K24496]
- 123864402: neural Wiskott-Aldrich syndrome protein-like [K23612]
- zip (123871960): myosin heavy chain, non-muscle isoform X1 [K10352]
- sqh (123871221): myosin regulatory light chain sqh [K12757]
- Mlc-c (123869864): myosin-2 essential light chain isoform X1 [K12751]
- IRSp53 (123872016): uncharacterized protein LOC123872016 isoform X1 [K05627]
- Pax (123880236): paxillin isoform X1 [K05760]
- Arf51F (123878228): ADP-ribosylation factor 6 [K07941]
- rst (123878001): irregular chiasm C-roughest protein-like isoform X1 [K25874]
- 123878010: irregular chiasm C-roughest protein-like [K25874]
- 123878143: irregular chiasm C-roughest protein-like isoform X1 [K25874]
- pyd (123876907): tight junction protein ZO-1 isoform X1 [K05701]
- Magi (123877429): membrane-associated guanylate kinase, WW and PDZ domain-containing protein 1 [K05631]
- dock (123866998): cytoplasmic protein NCK1 [K19862]
- Arp2 (123878226): actin-related protein 2 isoform X1 [K17260]
- Arp3 (123875477): actin-related protein 3 [K18584]
- Arpc1 (123868352): actin-related protein 2/3 complex subunit 1A-B [K05757]
- Arpc2 (123873862): actin-related protein 2/3 complex subunit 2 [K05758]
- Arpc3A (123871125): actin-related protein 2/3 complex subunit 3 [K05756]
- Arpc4 (123871069): actin-related protein 2/3 complex subunit 4 [K05755]
- Arpc5 (123867179): actin-related protein 2/3 complex subunit 5-B [K05754]
- baz (123880989): uncharacterized protein LOC123880989 isoform X1 [K04237]
- par-6 (123865777): partitioning defective protein 6 [K06093]
- aPKC (123873817): atypical protein kinase C isoform X1 [K06069; EC 2.7.11.13]
- CASK (123868991): peripheral plasma membrane protein CASK isoform X1 [K06103; EC 2.7.11.1]
- Pkc53E (123872789): protein kinase C, brain isozyme [K02677; EC 2.7.11.13]
- P38mapk (123870311): mitogen-activated protein kinase p38b isoform X1 [K04441; EC 2.7.11.24]
- bsk (123873725): stress-activated protein kinase JNK isoform X1 [K04440; EC 2.7.11.24]
- rl (123880947): mitogen-activated protein kinase 1 [K04371; EC 2.7.11.24]
- 123876416: myosin light chain kinase, smooth muscle-like [K00907; EC 2.7.11.18]
- Actn (123872955): alpha-actinin, sarcomeric isoform X1 [K05699]
- Dok (123870287): docking protein 3 [K20234]
- vap (123874419): ras GTPase-activating protein 1 [K04352]
- Csk (123874357): tyrosine-protein kinase CSK isoform X1 [K05728; EC 2.7.10.4]
- Pi3K92E (123878438): phosphatidylinositol 4,5-bisphosphate 3-kinase catalytic subunit delta isoform [K00922; EC 2.7.1.153]
- Pi3K21B (123869620): phosphatidylinositol 3-kinase regulatory subunit gamma [K02649]
- drk (123871930): growth factor receptor-bound protein 2 [K04364]
- Pdk1 (123867949): 3-phosphoinositide-dependent protein kinase 1 [K06276; EC 2.7.11.1]
- 123881091: integrin alpha-4-like [K06483]
- mys (123880928): integrin beta-PS [K05719]
- cno (123867158): afadin isoform X1 [K05702]
- PDZ-GEF (123874885): rap guanine nucleotide exchange factor 2 [K08018]
- Rap1 (123868697): ras-related protein Rap1 [K04353]
- Patj (123871859): patj homolog [K06095]
- 123874942: patj homolog [K06095]
- Lar (123868383): tyrosine-protein phosphatase Lar isoform X1 [K05695; EC 3.1.3.48]
- 123869525: uncharacterized protein LOC123869525 [K07523]
- 123864104: neuroligin-4, Y-linked-like [K07378]
- 123864504: neuroligin-4, Y-linked-like isoform X1 [K07378]
- Nlg3 (123864505): neuroligin-4, Y-linked isoform X1 [K07378]
- 123864597: neuroligin-1-like isoform X1 [K07378]
- 123872704: neuroligin-1-like [K07378]
- Liprin-alpha (123870542): liprin-alpha-1 isoform X1 [K26226]
- Grip (123867076): glutamate receptor-interacting protein 2 isoform X1 [K20251]
- ckn (123872110): caskin-2 isoform X1 [K21952]
- CAP (123867764): uncharacterized protein LOC123867764 isoform X1 [K06086]
- Vinc (123877197): vinculin isoform X1 [K05700]
- 123876255: ras GTPase-activating-like protein IQGAP1 [K16848]
- vari (123869089): protein PALS2 isoform X1 [K28619]
- Vav (123864927): protein vav isoform X1 [K05730]
- Arr2 (123866656): arrestin homolog [K13805]
- Dsor1 (123874657): dual specificity mitogen-activated protein kinase kinase dSOR1 [K04368; EC 2.7.12.2]
- 123866044: TNF receptor-associated factor 4-like [K03175; EC 2.3.2.27]
